Propanoate metabolism in Amycolatopsis nigrescens CSC17Ta 90
Subsystem of EMBL GEMs Amycolatopsis nigrescens CSC17Ta 90, a genome-scale metabolic model of Amycolatopsis nigrescens CSC17Ta 90. It holds 3 reactions and 12 genes.
The model file names no subsystems; reactions are grouped by the subsystem or pathway that their identifiers have in BiGG, VMH, KEGG or MetaCyc, so a group may be only a fragment of its pathway.

reaction | equation | compartment | EC | gene rule | PMID
ACS2: Acetyl-CoA synthase (propionate) | ATP + CoA + Propionate (n-C3:0) -> AMP + Propanoyl-CoA + Diphosphate | cytosol | 6.2.1.17 | WP_020669692.1 or WP_020670280.1 or WP_020673613.1 or WP_026360024.1 | -
PPCOAC: Propionyl-CoA carboxylase | ATP + Bicarbonate + Propanoyl-CoA -> ADP + H+ + (S)-Methylmalonyl-CoA + Phosphate | cytosol | 6.4.1.3 | WP_084628706.1 or (WP_020668177.1 and WP_040407652.1) or (WP_020670576.1 and WP_020672778.1) or (WP_020671381.1 and WP_026360850.1) or (WP_020672778.1 and WP_040407652.1) | -
MMTSAO: (S)-Methylmalonate semialdehyde:NAD+ oxidoreductase (CoA-propanoylating) | CoA + NAD+ + (S)-Methylmalonate semialdehyde -> CO2 + NADH + Propanoyl-CoA | cytosol | 1.2.1.27 | WP_020666215.1 | -